L-leucine biosynthesis in Telmatocola sphagniphila

Class: Amino-acid biosynthesis. Proteins placed by automatic annotation (unreviewed entries).

Sub-pathway: L-leucine from 3-methyl-2-oxobutanoate
Step 1 of 4: 2-isopropylmalate synthase (EC 2.3.3.13). Genes: leuA (KIH39_03235, A0A8E6B9P2)
  3-methyl-2-oxobutanoate + acetyl-CoA + H2O = (2S)-2-isopropylmalate + CoA + H(+) [RHEA:21524]
Step 4 of 4: branched-chain-amino-acid transaminase (EC 2.6.1.42). Genes: ilvE (KIH39_14490, A0A8E6ETK4)
  L-isoleucine + 2-oxoglutarate = (S)-3-methyl-2-oxopentanoate + L-glutamate [RHEA:24801]
  L-leucine + 2-oxoglutarate = 4-methyl-2-oxopentanoate + L-glutamate [RHEA:18321]
  L-valine + 2-oxoglutarate = 3-methyl-2-oxobutanoate + L-glutamate [RHEA:24813]
